Coenzyme A biosynthesis in Aureimonas phyllosphaerae

Class: Cofactor biosynthesis. Proteins placed by automatic annotation (unreviewed entries).

Sub-pathway: CoA from (R)-pantothenate
Step 1 of 5: pantothenate kinase (EC 2.7.1.33). Genes: coaA (GGR05_002432, A0A7W6C0P4)
  (R)-pantothenate + ATP = (R)-4'-phosphopantothenate + ADP + H(+) [RHEA:16373]
Step 3 of 5: phosphopantothenoylcysteine decarboxylase (EC 4.1.1.36); phosphopantothenate--cysteine ligase (CTP) (EC 6.3.2.5). Genes: coaBC (GGR05_003681, A0A7W6FW49)
  N-[(R)-4-phosphopantothenoyl]-L-cysteine + H(+) = (R)-4'-phosphopantetheine + CO2 [RHEA:16793]
  (R)-4'-phosphopantothenate + L-cysteine + CTP = N-[(R)-4-phosphopantothenoyl]-L-cysteine + CMP + diphosphate + H(+) [RHEA:19397]
Step 4 of 5: pantetheine-phosphate adenylyltransferase (EC 2.7.7.3). Genes: coaD (GGR05_001533, A0A7W6BSB6)
  (R)-4'-phosphopantetheine + ATP + H(+) = 3'-dephospho-CoA + diphosphate [RHEA:19801]
Step 5 of 5: dephospho-CoA kinase (EC 2.7.1.24). Genes: coaE (GGR05_002451, A0A7W6FUP5)
  3'-dephospho-CoA + ATP = ADP + CoA + H(+) [RHEA:18245]
